TRNA-queuosine biosynthesis in Paenarthrobacter nitroguajacolicus

Class: tRNA modification. Proteins placed by automatic annotation (unreviewed entries).

Member: tRNA-guanosine(34) preQ1 transglycosylase (EC 2.4.2.29). Genes: tgt (FQP90_11525, A0A558H140)
  7-aminomethyl-7-carbaguanine + guanosine(34) in tRNA = 7-aminomethyl-7-carbaguanosine(34) in tRNA + guanine [RHEA:24104]
